# methylmalonic aciduria and homocystinuria type cblG

Organism: Mus musculus
Source: Rat Genome Database disease ontology annotations
Evidence codes: ISO sequence orthology

A methylmalonic acidemia that is characterized by megaloblastic anemia, lethargy, failure to thrive, developmental delay, intellectual deficit and seizures, has material basis in homozygous or compound heterozygous mutation in the MTR gene on chromosome 1q43 that causes an inborn error of vitamin B12 metabolism.

Genes annotated directly (1):
- Mtr (5-methyltetrahydrofolate-homocysteine methyltransferase): ISO from CTD; ISO from ClinVar PMID:10323741; ISO from ClinVar PMID:12068375 | susceptibility, ISO from OMIM

Identifier: DOID:0050733
Parent terms: is a Methylmalonic Aciduria and Homocystinuria; is a amino acid metabolic disorder
